# Mismatch repair - Phaeoacremonium minimum
KEGG pathway tmn03430
Organism: Phaeoacremonium minimum (Eukaryotes > Fungi > Ascomycetes > Sordariomycetes)
Derived from the reference map by orthology, which does not show that the pathway is active here.
Class: Genetic Information Processing > Replication and repair

Genes
  UCRPA7_4646: putative atp-dependent dna helicase srs2 protein [K03657; EC 5.6.2.4]
  UCRPA7_2967: putative dna mismatch repair protein pms1 protein [K10858]
  UCRPA7_5536: putative dna mismatch repair protein [K08734]
  UCRPA7_7416: putative dna mismatch repair protein msh6 protein [K08737]
  UCRPA7_2497: putative dna mismatch repair protein msh-2 protein [K08735]
  UCRPA7_8052: putative dna mismatch repair protein msh3 protein [K08736]
  UCRPA7_4506: putative replication factor c subunit 1 protein [K10754]
  UCRPA7_2441: putative activator 1 41 kda subunit protein [K10755]
  UCRPA7_3054: putative replication factor c subunit 4 protein [K10755]
  UCRPA7_212: putative replication factor c subunit 5 protein [K10756]
  UCRPA7_7758: putative replication factor c subunit 3 protein [K10756]
  UCRPA7_7707: putative proliferating cell nuclear antigen protein [K04802]
  UCRPA7_2521: putative exonuclease 1 protein [K10746; EC 3.1.-.-]
  UCRPA7_4581: putative replication factor-a protein 1 protein [K07466]
  UCRPA7_5572: putative replication protein a 32 kda subunit protein [K10739]
  UCRPA7_6894: putative dna replication factor a subunit ssb3 protein [K10740]
  UCRPA7_4935: putative dna polymerase delta catalytic subunit protein [K02327; EC 2.7.7.7]
  UCRPA7_6951: putative dna polymerase delta small subunit protein [K02328]
  UCRPA7_575: putative dna polymerase subunit cdc27 protein [K03504]
  UCRPA7_4054: putative dna polymerase delta protein [K03505]
  UCRPA7_1423: putative dna ligase protein [K10747; EC 6.5.1.1, 6.5.1.6, 6.5.1.7]
